Organism: Aphelocoma coerulescens. Proteins placed by automatic annotation (unreviewed entries).

Member: Delta(14)-sterol reductase (EC 1.3.1.70). Genes: Lbr (APHCOE_R08635, A0A7K7CCS8)
  4,4-dimethyl-5alpha-cholesta-8,24-dien-3beta-ol + NADP(+) = 4,4-dimethyl-5alpha-cholesta-8,14,24-trien-3beta-ol + NADPH + H(+) [RHEA:18561]
  4,4-dimethyl-8,14-cholestadien-3beta-ol + NADPH + H(+) = 4,4-dimethyl-5alpha-cholest-8-en-3beta-ol + NADP(+) [RHEA:46812]
  5alpha-cholest-8,14-dien-3beta-ol + NADPH + H(+) = 5alpha-cholest-8-en-3beta-ol + NADP(+) [RHEA:46456]
Member: diphosphomevalonate decarboxylase (EC 4.1.1.33). Genes: Mvd (APHCOE_R02024, A0A7K7BQK1)
  (R)-5-diphosphomevalonate + ATP = isopentenyl diphosphate + ADP + CO2 + phosphate [RHEA:23732]

Pathway: cholesterol biosynthesis (steroid biosynthesis) in Aphelocoma coerulescens.
